Lysine metabolism in Clostridiales incertae sedis nov ERR2221277
Subsystem of AGORA2 Clostridiales incertae sedis nov ERR2221277, a genome-scale metabolic model of Clostridiales incertae sedis nov ERR2221277, version 2.01. It holds 11 reactions and 33 genes.

reaction | equation | compartment | EC | gene rule | PMID
ACEDIPIT: Acetyl-L,L-diaminopimelate aminotransferase | 2-Oxoglutarate + N6-Acetyl-LL-2,6-diaminoheptanedioate <=> N Acetyl L 2 amino 6 oxopimelate + L-glutamate | cytosol | 2.6.1.- | - | -
DAPDAi: N-acetyl-L,L-diaminopimelate deacetylase irreversible | H2O + N6-Acetyl-LL-2,6-diaminoheptanedioate => LL-2,6-Diaminoheptanedioate + Acetate | cytosol | - | Clostridiales_incertae_sedis_nov_ERR2221277.RAST.CDS.3257 or Clostridiales_incertae_sedis_nov_ERR2221277.RAST.CDS.2807 or Clostridiales_incertae_sedis_nov_ERR2221277.RAST.CDS.530 or Clostridiales_incertae_sedis_nov_ERR2221277.RAST.CDS.1150 or Clostridiales_incertae_sedis_nov_ERR2221277.RAST.CDS.2871 or Clostridiales_incertae_sedis_nov_ERR2221277.RAST.CDS.3678 or Clostridiales_incertae_sedis_nov_ERR2221277.RAST.CDS.2948 or Clostridiales_incertae_sedis_nov_ERR2221277.RAST.CDS.2016 | -
DAPE: diaminopimelate epimerase | LL-2,6-Diaminoheptanedioate <=> meso-2,6-Diaminoheptanedioate | cytosol | 5.1.1.7 | Clostridiales_incertae_sedis_nov_ERR2221277.RAST.CDS.2861 | -
DAPDC: diaminopimelate decarboxylase | meso-2,6-Diaminoheptanedioate + H+ => CO2 + L-lysine | cytosol | 4.1.1.20 | Clostridiales_incertae_sedis_nov_ERR2221277.RAST.CDS.828 or Clostridiales_incertae_sedis_nov_ERR2221277.RAST.CDS.2862 | -
LYSAM: Lysine 2,3-aminomutase (EC 5.4.3.2) | L-lysine <=> (3S)-3,6-Diaminohexanoate | cytosol | 5.4.3.2 | Clostridiales_incertae_sedis_nov_ERR2221277.RAST.CDS.1080 or Clostridiales_incertae_sedis_nov_ERR2221277.RAST.CDS.2314 | -
36DAHXI: (3S)-3,6-Diaminohexanoate 5,6-aminomutase | (3S)-3,6-Diaminohexanoate <=> (3S,5S)-3,5-Diaminocaproate | cytosol | 5.4.3.3 | Clostridiales_incertae_sedis_nov_ERR2221277.RAST.CDS.2318 or Clostridiales_incertae_sedis_nov_ERR2221277.RAST.CDS.2317 | -
DHDPS: dihydrodipicolinate synthase | L-Aspartate 4-semialdehyde + Pyruvate => 2,3-Dihydrodipicolinate + 2 H2O + H+ | cytosol | 4.3.3.7 | Clostridiales_incertae_sedis_nov_ERR2221277.RAST.CDS.1152 or Clostridiales_incertae_sedis_nov_ERR2221277.RAST.CDS.1974 | -
DHDPRy: dihydrodipicolinate reductase (NADPH) | 2,3-Dihydrodipicolinate + H+ + NADPH => NADP+ + 2,3,4,5-Tetrahydrodipicolinate | cytosol | 1.3.1.26 | Clostridiales_incertae_sedis_nov_ERR2221277.RAST.CDS.735 or Clostridiales_incertae_sedis_nov_ERR2221277.RAST.CDS.2177 or Clostridiales_incertae_sedis_nov_ERR2221277.RAST.CDS.1153 | -
THDPOR: 2,3,4,5-Tetrahydrodipicolinate:NAD+ oxidoreductase | NAD+ + 2,3,4,5-Tetrahydrodipicolinate <=> 2,3-Dihydrodipicolinate + H+ + NADH | cytosol | - | Clostridiales_incertae_sedis_nov_ERR2221277.RAST.CDS.735 or Clostridiales_incertae_sedis_nov_ERR2221277.RAST.CDS.2177 or Clostridiales_incertae_sedis_nov_ERR2221277.RAST.CDS.1153 | -
L2A6ODs: L-2-Amino-6-oxopimelate conversion to 2,3,4,5-Tetrahydrodipicolinate (spontaneous) | L-2-Amino-6-oxopimelate => H2O + H+ + 2,3,4,5-Tetrahydrodipicolinate | cytosol | - | - | -
SDPDS: succinyl-diaminopimelate desuccinylase | H2O + N-Succinyl-LL-2,6-diaminoheptanedioate => LL-2,6-Diaminoheptanedioate + Succinate | cytosol | 3.5.1.18 | Clostridiales_incertae_sedis_nov_ERR2221277.RAST.CDS.4112 or Clostridiales_incertae_sedis_nov_ERR2221277.RAST.CDS.2394 or Clostridiales_incertae_sedis_nov_ERR2221277.RAST.CDS.2085 or Clostridiales_incertae_sedis_nov_ERR2221277.RAST.CDS.867 or Clostridiales_incertae_sedis_nov_ERR2221277.RAST.CDS.369 or Clostridiales_incertae_sedis_nov_ERR2221277.RAST.CDS.2426 or Clostridiales_incertae_sedis_nov_ERR2221277.RAST.CDS.931 or Clostridiales_incertae_sedis_nov_ERR2221277.RAST.CDS.891 or Clostridiales_incertae_sedis_nov_ERR2221277.RAST.CDS.3366 or Clostridiales_incertae_sedis_nov_ERR2221277.RAST.CDS.467 or Clostridiales_incertae_sedis_nov_ERR2221277.RAST.CDS.1554 or Clostridiales_incertae_sedis_nov_ERR2221277.RAST.CDS.368 or Clostridiales_incertae_sedis_nov_ERR2221277.RAST.CDS.572 | -